sporopollenin precursors biosynthesis

Organism: Oryza sativa japonica
Source: OryzaCyc PMN 17 (computationally predicted pathway/genome database)

Reaction steps:
1. dodecanoyl-CoA + H2O => H+ + dodecanoate + coenzyme A (EC 3.1.2.2; RXN-9627)
   no enzyme is linked to this step in the database
2. dodecanoate + Red-NADPH-Hemoprotein-Reductases + dioxygen => 7-hydroxylaurate + Ox-NADPH-Hemoprotein-Reductases + H2O (EC 1.14.14.130; RXN-12186)
   enzyme: laurate 7-monooxygenase, encoded by Os08g0131100
3. coenzyme A + 7-hydroxylaurate + ATP => 7-hydroxylauroyl-CoA + pyrophosphate + AMP (EC 6.2.1.2, 6.2.1.3; RXN-12184)
   no enzyme is linked to this step in the database
4. 7-hydroxylauroyl-CoA + 3 malonyl-CoA + 2 H+ => 2-(8-hydroxy-2-oxotridecyl)-6-oxopyran-4-olate + 3 CO2 + 4 coenzyme A (RXN-16407)
   no enzyme is linked to this step in the database
5. 2-(8-hydroxy-2-oxotridecyl)-6-oxopyran-4-olate + NADPH + H+ => 2-(2,8-dihydroxytridecyl)-6-oxopyran-4-olate + NADP+ (EC 1.1.1; RXN-16406)
   enzyme: enzyme, encoded by Os09g0493500, Os01g0127500, Os08g0515900
6. 7-hydroxylauroyl-CoA + 2 NADPH + 2 H+ => dodecane-1,7-diol + coenzyme A + 2 NADP+ (EC 1.2.1.84; RXN-16408)
   no enzyme is linked to this step in the database
   follows step 3
7. stearoyl-CoA + H2O => H+ + stearate + coenzyme A (EC 3.1.2.2; RXN-9624)
   no enzyme is linked to this step in the database
8. stearate + dioxygen + Red-NADPH-Hemoprotein-Reductases => 18-hydroxystearate + Ox-NADPH-Hemoprotein-Reductases + H2O (EC 1.14.14.80; RXN-16399)
   no enzyme is linked to this step in the database
9. 18-hydroxystearate + coenzyme A + ATP => 18-hydroxystearoyl-CoA + pyrophosphate + AMP (EC 6.2.1.3; RXN-16401)
   no enzyme is linked to this step in the database
10. 18-hydroxystearoyl-CoA + 2 NADPH + 2 H+ => 1,18-octadecane-diol + coenzyme A + 2 NADP+ (EC 1.2.1.84; RXN-16405)
   no enzyme is linked to this step in the database
11. oleoyl-CoA + H2O => H+ + oleate + coenzyme A (EC 3.1.2.2; RXN-9666)
   no enzyme is linked to this step in the database
12. oleate + dioxygen + Red-NADPH-Hemoprotein-Reductases => 18-hydroxyoleate + Ox-NADPH-Hemoprotein-Reductases + H2O (EC 1.14.14.80; RXN-16400)
   enzyme: oleate ω-hydroxylase, encoded by CYP704B2; evidence: PMID 20086189. Note: CYP704B2 is a p450 monoxygenase that is involved in cutin biosynthesis. Plants with mutations in CYP704B2 are male sterile with defects in pollen exine development and almost completely lack cutin monomers on their anthers [PMID 20086189]. Enzymatic assays with CYP704B2 expressed in yeast demonstrate that this protein catalyzes the ω-hydroxylation of several fatty acids including palmitate, oleate, linoleate, and α-linolenate [PMID 20086189]. It did not show any activity against two other potential cutin monomer precursors laurate and 9,10-epoxystearate in this assay. [PMID 20086189]. Further analyses using cyp704B2 plant extracts and the yeast-expressed enzyme demonstrated that palmitate is most likely to be the endogenous substrate of this enzyme. Fatty acyl-CoAs could also act as substrates of this enzyme, but that activity could not be assayed in the yeast experimental set-up [PMID 20086189]. It was also impossible to determine whether this enzyme contributes to sporopollenin precursors biosynthesis, but it may play a role in that important process as well. CYP704B2 transcripts appear to be expressed in microspores and the tapetal cell layer of anthers, consistent with the cyp704B2 mutant phenotype and with the proposed role of this protein in anther cutin biosynthesis. Interestingly, putative orthologs of this gene in other plant species appear to be expressed in reproductive organs and might share similar biological and biochemical functions from bryophytes to flowering plants [PMID 20086189].
   enzyme: long-chain fatty acid omega-monooxygenase, encoded by Os06g0146700
13. 18-hydroxyoleate + coenzyme A + ATP => 18-hydroxyoleoyl-CoA + pyrophosphate + AMP (EC 6.2.1.3; RXN-16402)
   no enzyme is linked to this step in the database
14. 18-hydroxyoleoyl-CoA + 2 NADPH + 2 H+ => (9Z)-octadec-9-ene-1,18-diol + coenzyme A + 2 NADP+ (EC 1.2.1.84; RXN-16404)
   no enzyme is linked to this step in the database
15. palmitoyl-CoA + H2O => H+ + palmitate + coenzyme A (EC 3.1.2.2; PALMITOYL-COA-HYDROLASE-RXN)
   enzyme: palmitoyl-CoA hydrolase, encoded by Os04g0436100, Os02g0521700, Os04g0558400, Os01g0229500, Os07g0462700, Os09g0517700, Os07g0463500
16. palmitate + dioxygen + Red-NADPH-Hemoprotein-Reductases => 16-hydroxypalmitate + Ox-NADPH-Hemoprotein-Reductases + H2O (EC 1.14.14.80; RXN-16398)
   enzyme: palmitate ω-hydroxylase, encoded by CYP704B2; evidence: PMID 20086189. Note: CYP704B2 is a p450 monoxygenase that is involved in cutin biosynthesis. Plants with mutations in CYP704B2 are male sterile with defects in pollen exine development and almost completely lack cutin monomers on their anthers [PMID 20086189]. Enzymatic assays with CYP704B2 expressed in yeast demonstrate that this protein catalyzes the ω-hydroxylation of several fatty acids including palmitate, oleate, linoleate, and α-linolenate [PMID 20086189]. It did not show any activity against two other potential cutin monomer precursors laurate and 9,10-epoxystearate in this assay. [PMID 20086189]. Further analyses using cyp704B2 plant extracts and the yeast-expressed enzyme demonstrated that palmitate is most likely to be the endogenous substrate of this enzyme. Fatty acyl-CoAs could also act as substrates of this enzyme, but that activity could not be assayed in the yeast experimental set-up [PMID 20086189]. It was also impossible to determine whether this enzyme contributes to sporopollenin precursors biosynthesis, but it may play a role in that important process as well. CYP704B2 transcripts appear to be expressed in microspores and the tapetal cell layer of anthers, consistent with the cyp704B2 mutant phenotype and with the proposed role of this protein in anther cutin biosynthesis. Interestingly, putative orthologs of this gene in other plant species appear to be expressed in reproductive organs and might share similar biological and biochemical functions from bryophytes to flowering plants [PMID 20086189].
   enzyme: long-chain fatty acid omega-monooxygenase, encoded by Os03g0168600
17. 16-hydroxypalmitate + coenzyme A + ATP => 16-hydroxypalmitoyl-CoA + pyrophosphate + AMP (EC 6.2.1.3; RXN-16389)
   no enzyme is linked to this step in the database
18. 16-hydroxypalmitoyl-CoA + 2 NADPH + 2 H+ => 1,16-hexadecane-diol + coenzyme A + 2 NADP+ (EC 1.2.1.84; RXN-16403)
   no enzyme is linked to this step in the database

Genes (14): Os08g0131100, Os09g0493500, Os01g0127500, Os08g0515900, CYP704B2, Os06g0146700, Os04g0436100, Os02g0521700, Os04g0558400, Os01g0229500, Os07g0462700, Os09g0517700, Os07g0463500, Os03g0168600

Identifier: PWY-6733
Pathway class: Metabolic Clusters; Plant Cell Structures
Linked pathways: dodecanoyl-CoA -> palmitate biosynthesis II (type II fatty acid synthase); palmitoyl-CoA -> palmitate biosynthesis II (type II fatty acid synthase); stearoyl-CoA -> stearate biosynthesis II (bacteria and plants); oleoyl-CoA -> oleate biosynthesis I (plants)
